Pentose phosphate pathway in Suttonella ornithocola CCUG 49457
Subsystem of EMBL GEMs Suttonella ornithocola CCUG 49457, a genome-scale metabolic model of Suttonella ornithocola CCUG 49457. It holds 10 reactions and 9 genes.
The model file names no subsystems; reactions are grouped by the subsystem or pathway that their identifiers have in BiGG, VMH, KEGG or MetaCyc, so a group may be only a fragment of its pathway.

reaction | equation | compartment | EC | gene rule | PMID
EDD: 6-phosphogluconate dehydratase | 6-Phospho-D-gluconate → 2-Dehydro-3-deoxy-D-gluconate 6-phosphate + H2O | cytosol | 4.2.1.12 | - | -
EDA: 2-dehydro-3-deoxy-phosphogluconate aldolase | 2-Dehydro-3-deoxy-D-gluconate 6-phosphate → Glyceraldehyde 3-phosphate + Pyruvate | cytosol | 4.1.2.55 | WP_072577608.1 | -
TALA: Transaldolase | Glyceraldehyde 3-phosphate + Sedoheptulose 7-phosphate ⇌ D-Erythrose 4-phosphate + D-Fructose 6-phosphate | cytosol | 2.2.1.2 | WP_072575939.1 or WP_072576258.1 | -
FBA3: Sedoheptulose 1,7-bisphosphate D-glyceraldehyde-3-phosphate-lyase | Sedoheptulose 1,7-bisphosphate ⇌ Dihydroxyacetone phosphate + D-Erythrose 4-phosphate | cytosol | 4.1.2.13 | WP_072575607.1 | -
TKT2: Transketolase | D-Erythrose 4-phosphate + D-Xylulose 5-phosphate ⇌ D-Fructose 6-phosphate + Glyceraldehyde 3-phosphate | cytosol | 2.2.1.1 | WP_072576738.1 | -
TKT1: Transketolase | Alpha-D-Ribose 5-phosphate + D-Xylulose 5-phosphate ⇌ Glyceraldehyde 3-phosphate + Sedoheptulose 7-phosphate | cytosol | 2.2.1.1 | WP_072576738.1 | -
G6PI: Glucose 6 phosphate isomerase | D-Glucose 6-phosphate ⇌ Beta D glucose 6 phosphate | cytosol | 5.3.1.9 | WP_072577216.1 | -
GND: Phosphogluconate dehydrogenase | 6-Phospho-D-gluconate + NADP+ → CO2 + NADPH + D-Ribulose 5-phosphate | cytosol | 1.1.1.44 | WP_084601762.1 | -
RPE: Ribulose 5-phosphate 3-epimerase | D-Ribulose 5-phosphate ⇌ D-Xylulose 5-phosphate | cytosol | 5.1.3.1 | WP_072576708.1 | -
RPI: Ribose-5-phosphate isomerase | Alpha-D-Ribose 5-phosphate ⇌ D-Ribulose 5-phosphate | cytosol | 5.3.1.6 | WP_072576303.1 | -

Genes: WP_072577608.1, WP_072575607.1, WP_072577216.1, WP_084601762.1, WP_072576708.1, WP_072576303.1, WP_072575939.1, WP_072576258.1, WP_072576738.1